Pathway: Pentose and glucuronate interconversions - Enterococcus innesii
KEGG pathway eie00040
Organism: Enterococcus innesii (Prokaryotes > Bacteria > Bacilli > Enterococcus)
Derived from the reference map by orthology, which does not show that the pathway is active here.
Class: Metabolism > Carbohydrate metabolism

Glucuronate degradation, glucuronate => pyruvate + glyceraldehyde-3P (module M00061, complete in this genome):
(1) D-Glucuronate <=> D-Fructuronate (R01482, EC 5.3.1.12). Catalysed by glucuronate isomerase: uxaC_1 (ENLAB_10500), uxaC_2 (ENLAB_30790).
(2) D-Fructuronate <=> D-Mannonate. D-Mannonate + NAD+ <=> D-Fructuronate + NADH + H+ (R02454, EC 1.1.1.57). Catalysed by fructuronate reductase: uxuB (ENLAB_10520).
(3) D-Mannonate <=> 2-Dehydro-3-deoxy-D-gluconate. D-Mannonate <=> 2-Dehydro-3-deoxy-D-gluconate + H2O (R05606, EC 4.2.1.8). Catalysed by mannonate dehydratase: uxuA_1 (ENLAB_10510), uxuA_2 (ENLAB_11040); mannonate dehydratase: ENLAB_10470.
(4) 2-Dehydro-3-deoxy-D-gluconate <=> 2-Dehydro-3-deoxy-6-phospho-D-gluconate. ATP + 2-Dehydro-3-deoxy-D-gluconate <=> ADP + 2-Dehydro-3-deoxy-6-phospho-D-gluconate (R01541, EC 2.7.1.45). Catalysed by 2-dehydro-3-deoxygluconokinase: kdgK_1 (ENLAB_05050), kdgK_2 (ENLAB_30750).
(5) 2-Dehydro-3-deoxy-6-phospho-D-gluconate <=> Pyruvate + D-Glyceraldehyde 3-phosphate. 2-Dehydro-3-deoxy-6-phospho-D-gluconate <=> D-Glyceraldehyde 3-phosphate + Pyruvate (R05605, EC 4.1.2.14). Catalysed by 2-dehydro-3-deoxyphosphogluconate aldolase / (4S)-4-hydroxy-2-oxoglutarate aldolase: eda_1 (ENLAB_11030), eda_2 (ENLAB_30740).

Galacturonate degradation, bacteria, galacturonate => pyruvate + glyceraldehyde-3P (module M00631, complete in this genome):
(1) D-Galacturonate <=> D-Tagaturonate (R01983, EC 5.3.1.12). Catalysed by glucuronate isomerase: uxaC_1, uxaC_2.
(2) D-Tagaturonate => D-Altronate. D-Altronate + NAD+ <=> D-Tagaturonate + NADH + H+ (R02555, EC 1.1.1.58). Catalysed by tagaturonate reductase: ENLAB_30810.
(3) D-Altronate => 2-Dehydro-3-deoxy-D-gluconate. D-Altronate <=> 2-Dehydro-3-deoxy-D-gluconate + H2O (R01540, EC 4.2.1.7). Catalysed by altronate hydrolase: uxaA (ENLAB_30800).
(4) 2-Dehydro-3-deoxy-D-gluconate <=> 2-Dehydro-3-deoxy-6-phospho-D-gluconate. Reaction R01541 (kdgK_1, kdgK_2), as in step 4 of module M00061.
(5) 2-Dehydro-3-deoxy-6-phospho-D-gluconate <=> Pyruvate + D-Glyceraldehyde 3-phosphate. Reaction R05605 (eda_1, eda_2), as in step 5 of module M00061.

Further reactions:
* Xylitol <=> D-Xylulose. Xylitol + NAD+ <=> D-Xylulose + NADH + H+ (R01896, EC 1.1.1.14). Catalysed by L-iditol 2-dehydrogenase: ENLAB_32490, ENLAB_32550.
* D-Xylulose <=> D-Xylulose 5-phosphate. ATP + D-Xylulose <=> ADP + D-Xylulose 5-phosphate (R01639, EC 2.7.1.17). Catalysed by xylulokinase: xylB (ENLAB_10950).
* Pectin => Pectate. Pectin + n H2O <=> n Methanol + Pectate (R02362, EC 3.1.1.11). Catalysed by pectinesterase: ENLAB_30900.
* D-Glucose 1-phosphate => UDP-glucose. UTP + D-Glucose 1-phosphate <=> Diphosphate + UDP-glucose (R00289, EC 2.7.7.9). Catalysed by UTP--glucose-1-phosphate uridylyltransferase: galU (ENLAB_04220).
* L-Xylulose <=> L-Xylulose 1-phosphate. ATP + L-Xylulose <=> ADP + L-Xylulose 1-phosphate (R01902, EC 2.7.1.5). Catalysed by rhamnulokinase: ENLAB_08470.
* L-Xylulose 1-phosphate <=> Glycerone phosphate + Glycolaldehyde (R01785, EC 4.1.2.19). Catalysed by rhamnulose-1-phosphate aldolase: ENLAB_08450.
* D-Xylose <=> D-Xylulose (R01432, EC 5.3.1.5). Catalysed by xylose isomerase: xylA_2 (ENLAB_10940).
* 5-Dehydro-4-deoxy-D-glucuronate <=> (4S)-4,6-Dihydroxy-2,5-dioxohexanoate (R04383, EC 5.3.1.17). Catalysed by 4-deoxy-L-threo-5-hexosulose-uronate ketol-isomerase: kduI (ENLAB_30760).
* D-Ribulose 5-phosphate <=> D-Xylulose 5-phosphate (R01529, EC 5.1.3.1). Catalysed by ribulose-phosphate 3-epimerase: rpe (ENLAB_18010).
* D-Ribulose 1-phosphate <=> Glycerone phosphate + Glycolaldehyde (R12696, EC 4.1.2.17). Catalysed by L-fuculose-phosphate aldolase: ENLAB_22550, ENLAB_32540.
* L-Arabinose <=> L-Ribulose (R01761, EC 5.3.1.4). Catalysed by L-arabinose isomerase: araA (ENLAB_22740).
* L-Ribulose 5-phosphate <=> D-Xylulose 5-phosphate (R05850, EC 5.1.3.4). Catalysed by L-ribulose-5-phosphate 4-epimerase: araD (ENLAB_22730).

Modules complete in this genome:
* Glucuronate degradation, glucuronate => pyruvate + glyceraldehyde-3P (M00061)
* Galacturonate degradation, bacteria, galacturonate => pyruvate + glyceraldehyde-3P (M00631)
